A KEGG organism pathway
Organism: Staphylococcus roterodami (Prokaryotes > Bacteria > Bacilli > Staphylococcus)
Projected from a reference pathway through KEGG orthologs, so not all of it need apply to this organism.

Reactions
  Xylitol <=> D-Xylulose. Xylitol + NAD+ <=> D-Xylulose + NADH + H+ (R01896, EC 1.1.1.14). Catalysed by L-iditol 2-dehydrogenase: ML435_01055, ML435_01065.
  D-Glucose 1-phosphate => UDP-glucose. UTP + D-Glucose 1-phosphate <=> Diphosphate + UDP-glucose (R00289, EC 2.7.7.9). Catalysed by UTP--glucose-1-phosphate uridylyltransferase: galU (ML435_11995).
  D-Ribulose 5-phosphate <=> D-Xylulose 5-phosphate (R01529, EC 5.1.3.1). Catalysed by ribulose-phosphate 3-epimerase: rpe (ML435_05605).
  D-Ribitol 5-phosphate <=> D-Ribulose 5-phosphate. D-Ribitol 5-phosphate + NADP+ <=> D-Ribulose 5-phosphate + NADPH + H+ (R01525, EC 1.1.1.405). Catalysed by ribitol-5-phosphate 2-dehydrogenase (NADP+): ML435_01075, ML435_01095.
  D-Ribulose <=> D-Ribulose 5-phosphate. ATP + D-Ribulose <=> ADP + D-Ribulose 5-phosphate (R01526, EC 2.7.1.16). Catalysed by L-ribulokinase: ML435_02555.
  L-Ribulose <=> L-Ribulose 5-phosphate. ATP + L-Ribulose <=> ADP + L-Ribulose 5-phosphate (R02439, EC 2.7.1.16). Catalysed by L-ribulokinase: ML435_02555.
  D-Ribitol 5-phosphate <=> CDP-ribitol. CTP + D-Ribitol 5-phosphate <=> Diphosphate + CDP-ribitol (R02921, EC 2.7.7.40). Catalysed by D-ribitol-5-phosphate cytidylyltransferase: ML435_01070, ML435_01090.

Compounds on the reference map, across all species
Pyruvate; 2-Oxoglutarate; UDP-glucose; D-Glucose 1-phosphate; Glycerone phosphate; Glycerol; UDP-glucuronate; D-Xylose; D-Glucuronate; D-Ribulose 5-phosphate; 2-Dehydro-3-deoxy-D-gluconate; D-Arabinose; D-Xylulose 5-phosphate; L-Arabinose; Glycolaldehyde; D-Ribulose; D-Xylulose; L-Xylulose; D-Galacturonate; Xylitol; 2,5-Dioxopentanoate; Pectate; Ribitol; D-Lyxose; D-Xylonate; L-Ribulose; D-Mannonate; L-Arabitol; D-Tagaturonate; 3-Dehydro-L-gulonate; Pectin; CDP-ribitol; L-Gulonate; D-Altronate; D-Fructuronate; D-Ribitol 5-phosphate; L-Ribulose 5-phosphate; L-Lyxose; D-Arabitol; D-Xylonolactone; Digalacturonate; L-Glyceraldehyde; D-Xylono-1,4-lactone; beta-D-Glucuronoside; L-Xylulose 5-phosphate; 2-Dehydro-3-deoxy-D-xylonate; 5-Dehydro-4-deoxy-D-glucuronate; (4S)-4,6-Dihydroxy-2,5-dioxohexanoate; (4R,5S)-4,5,6-Trihydroxy-2,3-dioxohexanoate; D-Glucuronate 1-phosphate; L-Xylonate; L-Lyxonate; 4-(4-Deoxy-alpha-D-gluc-4-enuronosyl)-D-galacturonate; L-Xylulose 1-phosphate; 3-Dehydro-L-gulonate 6-phosphate; L-Galactonate; 2-Dehydro-3-deoxy-L-galactonate; D-Ribulose 1-phosphate; 4-Deoxy-L-threo-hex-4-enopyranuronate

This pathway is Pentose and glucuronate interconversions - Staphylococcus roterodami.
KEGG pathway srot00040
Class: Metabolism > Carbohydrate metabolism

Related pathways
  Glycolysis / Gluconeogenesis; Citrate cycle (TCA cycle); Pentose phosphate pathway; Galactose metabolism; Ascorbate and aldarate metabolism; Amino sugar and nucleotide sugar metabolism; Glycerolipid metabolism; Inositol phosphate metabolism; Riboflavin metabolism
